External stimuli response > pathogen > pattern-triggered immunity (PTI) network > bacterial elicitor response > FLS2-BAK1 flagellin receptor complex > flagellin receptor protein kinase component (FLS2)
Arabidopsis thaliana, MapMan bin assignment (PLAZA 5.0)

Identifier: 26.9.1.1.1.1
Parent bin: External stimuli response > pathogen > pattern-triggered immunity (PTI) network > bacterial elicitor response > FLS2-BAK1 flagellin receptor complex

Genes assigned to this bin (1):
- FLS2
